A KEGG organism pathway
Organism: Halosquirtibacter xylanolyticus (Prokaryotes > Bacteria > Bacteroidota > Halosquirtibacter)
Derived from the reference map by orthology, which does not show that the pathway is active here.
Only part of this genome's gene assignments is listed here.

[Reaction sequence 1]
(1) D-Glucose 1-phosphate => dTDP-glucose. dTTP + D-Glucose 1-phosphate <=> Diphosphate + dTDP-glucose (R02328, EC 2.7.7.24). Catalysed by glucose-1-phosphate thymidylyltransferase: rfbA (K5X82_18600).
(2) dTDP-glucose => dTDP-4-oxo-6-deoxy-D-glucose. dTDP-glucose <=> dTDP-4-oxo-6-deoxy-D-glucose + H2O (R06513, EC 4.2.1.46). Catalysed by dTDP-glucose 4,6-dehydratase: rfbB (K5X82_18595).
(3) dTDP-4-oxo-6-deoxy-D-glucose <=> dTDP-4-dehydro-beta-L-rhamnose (R06514, EC 5.1.3.13). Catalysed by dTDP-4-dehydrorhamnose 3,5-epimerase: rfbC (K5X82_12710), rfbC (K5X82_18270).
(4) dTDP-4-dehydro-beta-L-rhamnose => dTDP-L-rhamnose. dTDP-L-rhamnose + NADP+ <=> dTDP-4-dehydro-beta-L-rhamnose + NADPH + H+ (R02777, EC 1.1.1.133). Catalysed by dTDP-4-dehydrorhamnose reductase: rfbD (K5X82_18335).

This pathway is Polyketide sugar unit biosynthesis - Halosquirtibacter xylanolyticus.
KEGG pathway hxy00523
Class: Metabolism > Metabolism of terpenoids and polyketides

[Modules complete in this genome]
dTDP-L-Rha biosynthesis, Glc-1P => dTDP-L-Rha (M00793)
